Reactions with no subsystem in Pseudomonas poae RE*1-1-14
Subsystem of Path2Models BMID000000142439, a genome-scale metabolic model of Pseudomonas poae RE*1-1-14. It holds 22 reactions and 41 genes.

- AH2 + fumarate(2-) <-> succinate(2-) + an oxidized electron acceptor in the intracellular. succinate:acceptor oxidoreductase (EC 1.3.99.1), encoded by sdhC or sdhD or sdhA or H045_RS05260. KEGG R00412.
- H(+) + thioredoxin + trioxidosulfanidosulfate(1-) + O-acetyl-L-serine zwitterion <-> thioredoxin disulfide + acetate + L-cysteine zwitterion + HSO(3)(-) in the intracellular. O3-acetyl-L-serine:thiosulfate 2-amino-2-carboxyethyltransferase (reducing, L-cysteine-forming) (EC 2.5.1.47, 2.5.1.49, 4.2.99.8), encoded by cysK or H045_RS03430 or cysK or cysM or H045_RS13950. KEGG R04859.
- citrate <-> acetate + oxaloacetate in the intracellular. citrate oxaloacetate-lyase (forming acetate from the pro-S carboxymethyl group of citrate) (EC 4.1.3.6), encoded by gltA. KEGG R00362.
- 2 H2O + formaldehyde <-> methanol + hydrogen peroxide in the intracellular. methanol:hydrogen-peroxide oxidoreductase (EC 1.11.1.21, 1.11.1.6, 1.11.1.7), encoded by H045_RS08940 or H045_RS11505 or H045_RS17140 or H045_RS17870 or katE. KEGG R00602.
- H2O + cystathionine <-> homocysteine zwitterion + NH4(+) + pyruvate in the intracellular. Cystathionine L-homocysteine-lyase (deaminating) (EC 4.4.1.8), encoded by H045_RS07465. KEGG R01285.
- pyruvate + 2-Hydroxyethyl-ThPP <-> H(+) + 2-acetyllactate + Thiamine diphosphate in the intracellular. 2-Acetolactate pyruvate-lyase (carboxylating) (EC 2.2.1.6), encoded by H045_RS07735 or ilvN or H045_RS16645. KEGG R03050, R04672.
- CoA + pyruvate + NAD(+) <-> NADH(2-) + CO(2) + acetyl-CoA(4-) in the intracellular. pyruvate:NAD+ 2-oxidoreductase (CoA-acetylating) (EC 1.2.1.-, 1.2.1.51, 1.2.4.1, 1.8.1.4, 2.3.1.12), encoded by lpdA or lpdA or aceF or aceE. KEGG R00209.
- acetyl-CoA(4-) + Carboxybiotin-carboxyl-carrier protein <-> malonyl-CoA(5-) + Holo-[carboxylase] in the intracellular. Acetyl-CoA:carbon-dioxide ligase (ADP-forming) (EC 6.4.1.2), encoded by H045_RS03215 or accD or accC or accB or H045_RS17040. KEGG R04386.
- ATP + bicarbonate + Holo-[carboxylase] <-> Carboxybiotin-carboxyl-carrier protein + ADP + phosphate in the intracellular. biotin-carboxyl-carrier-protein:carbon-dioxide ligase (ADP-forming) (EC 6.3.4.14), encoded by H045_RS17040 or accC or H045_RS03215 or accD or accB. KEGG R04385.
- H(+) + 3-methyl-2-oxobutanoate + Enzyme N6-(lipoyl)lysine <-> CO(2) + [Dihydrolipoyllysine-residue (2-methylpropanoyl)transferase] S-(2-methylpropanoyl)dihydrolipoyllysine in the intracellular. 3-methyl-2-oxobutanoate:[dihydrolipoyllysine-residue (2-methylpropanoyl)transferase] lipoyllysine 2-oxidoreductase (decarboxylating, acceptor-2-methylpropanoylating) (EC 1.2.4.4), encoded by H045_RS11780 or H045_RS11785. KEGG R01701.
- H(+) + (S)-3-methyl-2-oxovalerate + Enzyme N6-(lipoyl)lysine <-> CO(2) + [Dihydrolipoyllysine-residue (2-methylpropanoyl)transferase] S-(2-methylbutanoyl)dihydrolipoyllysine in the intracellular. (S)-3-Methyl-2-oxopentanoate:[dihydrolipoyllysine-residue (2-methylpropanoyl)transferase] lipoyllysine 2-oxidoreductase (decarboxylating, acceptor-2-methylpropanoylating) (EC 1.2.4.4), encoded by H045_RS11780 or H045_RS11785. KEGG R04225.
- H(+) + 4-methyl-2-oxopentanoate + Enzyme N6-(lipoyl)lysine <-> CO(2) + [Dihydrolipoyllysine-residue (2-methylpropanoyl)transferase] S-(3-methylbutanoyl)dihydrolipoyllysine in the intracellular. 4-methyl-2-oxopentanoate:[dihydrolipoyllysine-residue (2-methylpropanoyl)transferase] lipoyllysine 2-oxidoreductase (decarboxylating, acceptor-2-methylpropanoylating) (EC 1.2.4.4), encoded by H045_RS11780 or H045_RS11785. KEGG R01702.
- CoA + 2-oxoglutarate + NAD(+) <-> NADH(2-) + CO(2) + succinyl-CoA(5-) in the intracellular. 2-Oxoglutarate dehydrogenase complex (EC 1.2.1.52, 1.2.4.2, 1.8.1.4, 2.3.1.61), encoded by H045_RS05265 or odhB or lpdA or lpdA. KEGG R08549.
- 2 H(+) + 2-oxoglutarate + Enzyme N6-(lipoyl)lysine <-> CO(2) + [Dihydrolipoyllysine-residue succinyltransferase] S-succinyldihydrolipoyllysine in the intracellular. 2-oxoglutarate:[dihydrolipoyllysine-residue succinyltransferase]-lipoyllysine 2-oxidoreductase (decarboxylating, acceptor-succinylating) (EC 1.2.4.2), encoded by H045_RS05265 or odhB or lpdA or lpdA. KEGG R01700.
- NAD(+) + (2R,3S)-3-isopropylmalate(2-) <-> NADH(2-) + CO(2) + 4-methyl-2-oxopentanoate in the intracellular. RXN-13158.c (EC 1.1.1.85), encoded by leuB. KEGG R10052.
- H2O + prop-2-ynal + NAD(+) <-> 2 H(+) + NADH(2-) + propynoate in the intracellular. 2-Propyn-1-al:NAD+ oxidoreductase (EC 1.2.1.3), encoded by H045_RS01050 or exaC or amaB. KEGG R02940.
- 3 H(+) + 2 NADH(2-) + L-histidine zwitterion <-> L-histidinol(1+) + H2O + 2 NAD(+) in the intracellular. L-Histidinol:NAD+ oxidoreductase (EC 1.1.1.23), encoded by hisD. KEGG R01158.
- isocitrate(3-) <-> citrate in the intracellular. citrate hydroxymutase (EC 4.2.1.3), encoded by acnA or acnB or acnD. KEGG R01324.
- (2S)-2-isopropylmalate(2-) <-> (2R,3S)-3-isopropylmalate(2-) in the intracellular. 3-isopropylmalate dehydratase (EC 4.2.1.33), encoded by leuC or leuD. KEGG R10170.
- glycine + L-tyrosine zwitterion + L-aspartate(1-) + L-lysinium(1+) + L-threonine zwitterion + L-isoleucine zwitterion + L-leucine zwitterion + L-valine zwitterion + L-argininium(1+) + L-asparagine zwitterion + glutamate(1-) + L-glutamine zwitterion + L-proline + L-histidine zwitterion + L-alanine zwitterion + L-serine + L-cysteine zwitterion + L-methionine zwitterion + L-phenylalanine + L-tryptophan zwitterion + AMP + GMP(3-) + CMP + UMP(2-) + dAMP + dGMP(2-) + dCMP(2-) + dTMP + glycogen + ATP -> ADP + phosphate + biomass in the biomass. BIOMASS_REACTION, no gene assigned.
- 2-iminoacetate + C15815 + L-tyrosine zwitterion <-> 4-methyl-5-(2-phosphonatooxyethyl)thiazole(2-) in the intracellular. R07465, encoded by H045_RS19310. KEGG R07465.
- 4-methyl-5-(2-phosphonatooxyethyl)thiazole(2-) <-> C15815 + 1-deoxy-D-xylulose 5-phosphate(2-) + L-tyrosine zwitterion in the intracellular. R07464, encoded by H045_RS19310. KEGG R07464.

Genes: sdhC, sdhD, sdhA, H045_RS05260, H045_RS17040, accC, H045_RS03215, accD, accB, cysK, H045_RS03430, cysM, H045_RS13950, H045_RS01050, exaC, amaB, H045_RS07735, ilvN, H045_RS16645, H045_RS08940, H045_RS11505, H045_RS17140, H045_RS17870, katE, H045_RS19310, H045_RS07465, H045_RS11780, H045_RS11785, acnA, acnB, acnD, lpdA, aceF, aceE, H045_RS05265, odhB, gltA, leuB, leuC, leuD, hisD